Protein homeostasis > ubiquitin-proteasome system > ubiquitin-fold protein conjugation > ubiquitin conjugation (ubiquitylation) > polyubiquitination > Ubc13-Uev1 conjugating E2 complex > component Uev1
Oryza brachyantha, MapMan bin assignment (PLAZA 5.0)

Identifier: 19.2.2.1.5.1.2
Parent bin: Protein homeostasis > ubiquitin-proteasome system > ubiquitin-fold protein conjugation > ubiquitin conjugation (ubiquitylation) > polyubiquitination > Ubc13-Uev1 conjugating E2 complex

Genes assigned to this bin (5):
- LOC102703059 (ubiquitin-conjugating enzyme E2 variant 1C-like)
- LOC102705692 (ubiquitin-conjugating enzyme E2 variant 1C)
- LOC102713253 (ubiquitin-conjugating enzyme E2 variant 1D-like)
- LOC102717854 (ubiquitin-conjugating enzyme E2 variant 1C-like)
- OB04G37130
